Histidine metabolism in Staphylococcus nepalensis ERR2221195
Subsystem of AGORA2 Staphylococcus nepalensis ERR2221195, a genome-scale metabolic model of Staphylococcus nepalensis ERR2221195, version 2.01. It holds 15 reactions and 18 genes.

1. ATP phosphoribosyltransferase, EC 2.4.2.17
   ATP + 5-Phospho-alpha-D-ribose 1-diphosphate → Diphosphate + 1-(5-Phosphoribosyl)-ATP  (cytosol)
   Genes: ERR2221195.contigs.RAST.CDS.1861 or (unknown gene and ERR2221195.contigs.RAST.CDS.1860)

2. phosphoribosyl-ATP pyrophosphatase, EC 3.6.1.31
   H2O + 1-(5-Phosphoribosyl)-ATP → H+ + Diphosphate + 1-(5-Phosphoribosyl)-AMP  (cytosol)
   Genes: ERR2221195.contigs.RAST.CDS.1868 and ERR2221195.contigs.RAST.CDS.1868

3. phosphoribosyl-AMP cyclohydrolase, EC 3.5.4.19
   H2O + 1-(5-Phosphoribosyl)-AMP → 1-(5-Phosphoribosyl)-5-[(5-phosphoribosylamino)methylideneamino]imidazole-4-carboxamide  (cytosol)
   Genes: ERR2221195.contigs.RAST.CDS.1868 and ERR2221195.contigs.RAST.CDS.1868

4. 1-(5-phosphoribosyl)-5-[(5-phosphoribosylamino)methylideneamino)imidazole-4-carboxamide isomerase, EC 5.3.1.16
   1-(5-Phosphoribosyl)-5-[(5-phosphoribosylamino)methylideneamino]imidazole-4-carboxamide ⇌ 5-[(5-phospho-1-deoxyribulos-1-ylamino)methylideneamino]-1-(5-phosphoribosyl)imidazole-4-carboxamide  (cytosol)
   Genes: ERR2221195.contigs.RAST.CDS.1866

5. Imidazole-glycerol-3-phosphate synthase, EC 2.4.2.-
   L-glutamine + 5-[(5-phospho-1-deoxyribulos-1-ylamino)methylideneamino]-1-(5-phosphoribosyl)imidazole-4-carboxamide → 5-Amino-1-(5-Phospho-D-ribosyl)imidazole-4-carboxamide + D-erythro-1-(Imidazol-4-yl)glycerol 3-phosphate + L-glutamate + H+  (cytosol)
   Genes: ERR2221195.contigs.RAST.CDS.1867 and ERR2221195.contigs.RAST.CDS.1865

6. imidazoleglycerol-phosphate dehydratase, EC 4.2.1.19
   D-erythro-1-(Imidazol-4-yl)glycerol 3-phosphate → H2O + 3-(Imidazol-4-yl)-2-oxopropyl phosphate  (cytosol)
   Genes: ERR2221195.contigs.RAST.CDS.1864

7. Histidinol-phosphate aminotransferase (EC 2.6.1.9)
   2-Oxoglutarate + L-Histidinol phosphate ⇌ L-glutamate + 3-(Imidazol-4-yl)-2-oxopropyl phosphate  (cytosol)
   Genes: ERR2221195.contigs.RAST.CDS.2578 and ERR2221195.contigs.RAST.CDS.1863

8. L-histidinol:NAD+ oxidoreductase
   L-Histidinol + NAD+ ⇌ H+ + L-Histidinal + NADH  (cytosol)
   Genes: ERR2221195.contigs.RAST.CDS.1862

9. L-histidinal:NAD+ oxidoreductase
   H2O + L-Histidinal + NAD+ → 2 H+ + L-histidine + NADH  (cytosol)
   Genes: ERR2221195.contigs.RAST.CDS.1862

10. Histidase, EC 4.3.1.3
   L-histidine → Ammonium + Urocanate  (cytosol)
   Genes: ERR2221195.contigs.RAST.CDS.1690

11. Urocanase, EC 4.2.1.49
   H2O + Urocanate → 4-Imidazolone-5-propanoate  (cytosol)
   Genes: ERR2221195.contigs.RAST.CDS.654

12. Imidazolonepropionase, EC 3.5.2.7
   4-Imidazolone-5-propanoate + H2O → N-Formimidoyl-L-glutamate + H+  (cytosol)
   Genes: ERR2221195.contigs.RAST.CDS.653

13. formimidoylglutamase, EC 3.5.3.8
   N-Formimidoyl-L-glutamate + H2O + H+ → Formamide + L-glutamate  (cytosol)
   Genes: ERR2221195.contigs.RAST.CDS.657

14. Imidazole Acetaldeyde Dehydrogenase, EC 1.2.1.3
   H2O + imidazole-4-acetaldehyde + NAD+ → 2 H+ + imidazol-4-ylacetate + NADH  (cytosol)
   Genes: ERR2221195.contigs.RAST.CDS.434 or ERR2221195.contigs.RAST.CDS.748 or ERR2221195.contigs.RAST.CDS.2157

15. iad[c] amidohydrolase, EC 3.5.1.4
   H2O + Indole-3-acetamide → indole-3-acetate + Ammonium  (cytosol)
   Genes: ERR2221195.contigs.RAST.CDS.239

Genes: ERR2221195.contigs.RAST.CDS.1861, ERR2221195.contigs.RAST.CDS.1860, ERR2221195.contigs.RAST.CDS.657, ERR2221195.contigs.RAST.CDS.1690, ERR2221195.contigs.RAST.CDS.1862, ERR2221195.contigs.RAST.CDS.2578, ERR2221195.contigs.RAST.CDS.1863, ERR2221195.contigs.RAST.CDS.1867, ERR2221195.contigs.RAST.CDS.1865, ERR2221195.contigs.RAST.CDS.1864, ERR2221195.contigs.RAST.CDS.434, ERR2221195.contigs.RAST.CDS.748, ERR2221195.contigs.RAST.CDS.2157, ERR2221195.contigs.RAST.CDS.239, ERR2221195.contigs.RAST.CDS.653, ERR2221195.contigs.RAST.CDS.1868, ERR2221195.contigs.RAST.CDS.1866, ERR2221195.contigs.RAST.CDS.654